MapMan bin: Protein biosynthesis > ribosome biogenesis > large ribosomal subunit (LSU) > LSU proteome > component RPL14
Species: Ananas comosus
Database: MapMan bin assignment (PLAZA 5.0)
Identifier: 17.1.2.1.15
Parent bin: Protein biosynthesis > ribosome biogenesis > large ribosomal subunit (LSU) > LSU proteome

Genes assigned to this bin (3):
- Aco008963
- Aco010121
- Aco022852
